# ABC transporters - Paenibacillus lautus
KEGG pathway plw02010
Organism: Paenibacillus lautus (Prokaryotes > Bacteria > Bacilli > Paenibacillus)
Projected from a reference pathway through KEGG orthologs, so not all of it need apply to this organism.
Class: Environmental Information Processing > Membrane transport

Interactions and regulation (reference wiring, genes placed by orthology)
- Sulfate/Thiosulfate is linked to the complex of D5F53_03985 [cysA] + cysW/D5F53_03980 [cysW] + cysT (relation type not given).
- Orthophosphate is linked to the complex of pstB + pstA + pstC + D5F53_05325 [pstS]/D5F53_32750 [pstS] (relation type not given).
- L-Glutamine is linked to the complex of D5F53_28640 [glnQ] + D5F53_28635 [glnH] (relation type not given).
- Orthophosphoric monoester is linked to the complex of phnC/D5F53_17580 [phnC] + phnE + D5F53_15215 [phnD] (relation type not given).
- Alkanesulfonate is linked to the complex of D5F53_11045 [ssuB] + D5F53_11055 [ssuC] group (D5F53_11055 [ssuC], D5F53_11060 [ssuC], D5F53_25545 [ssuC], D5F53_25550 [ssuC]) + D5F53_11050 [ssuA]/D5F53_25530 [ssuA] (relation type not given).
- L-Aspartate/L-Glutamate/L-Glutamine is linked to the complex of D5F53_26850 [peb1A] + D5F53_26855 [peb1B]/D5F53_26860 [peb1B] + D5F53_26845 [peb1C] (relation type not given).
- Hemine is linked to the complex of D5F53_30165 [hrtA] + D5F53_30170 [hrtB] (relation type not given).
- Spermidine/Putrescine is linked to the complex of D5F53_28625 [potA] + D5F53_28620 [potB] + D5F53_28615 [potC] + D5F53_28610 [potD] (relation type not given).
- Fe3+ is linked to the complex of D5F53_05780 [afuC] group (D5F53_05780 [afuC], D5F53_24185 [afuC], D5F53_25040 [afuC], D5F53_28375 [afuC]) + D5F53_05785 [afuB] group (D5F53_05785 [afuB], D5F53_24190 [afuB], D5F53_25030 [afuB], D5F53_28370 [afuB]) + D5F53_05775 [afuA] group (D5F53_05775 [afuA], D5F53_24180 [afuA], D5F53_25035 [afuA], D5F53_28365 [afuA]) (relation type not given).
- Molybdate is linked to the complex of modB + modA (relation type not given).
- L-Cystine is linked to D5F53_21495 [tcyA] (relation type not given).
- Bacitracin is linked to the complex of D5F53_15530 [bceA]/D5F53_16465 [bceA]/D5F53_30940 [bceA] + D5F53_15525 [bceB]/D5F53_16460 [bceB]/D5F53_30935 [bceB] (relation type not given).
- L-Arginine/L-Lysine/L-Histidine is linked to the complex of D5F53_17535 [artQ] + D5F53_17530 [artR] (relation type not given).
- Ciprofloxacin/Norfloxacin/Moxifloxacin is linked to the complex of D5F53_15375 [fluoroquinolone transport system ATP-binding protein] + D5F53_15370 [fluoroquinolone transport system permease protein] + D5F53_15365 [fluoroquinolone transport system permease protein] (relation type not given).
- Maltose/Maltodextrin is linked to ugpC (relation type not given).
- Betaine/Choline/L-Proline is linked to the complex of D5F53_03630 [proV] + D5F53_03625 [proW] + D5F53_03620 [proX] (relation type not given).
- Betaine/Choline/L-Proline is linked to the complex of D5F53_07555 [opuA] + D5F53_07540 [opuBD]/D5F53_07550 [opuBD] + D5F53_07545 [opuC] (relation type not given).
- Galactose oligosaccharide/Cyclomaltodextrin/Maltodextrin is linked to the complex of ugpC + D5F53_24825 [ganQ] + D5F53_24830 [ganP] + D5F53_24835 [cycB] (relation type not given).
- Melibiose/Raffinose/Isomaltotriose is linked to the complex of ugpC + D5F53_04590 [msmG] group (D5F53_04590 [msmG], D5F53_15745 [msmG], D5F53_17445 [msmG], D5F53_19305 [msmG], D5F53_22340 [msmG], D5F53_24065 [msmG], D5F53_25635 [msmG], D5F53_27265 [msmG]) + D5F53_13275 [msmF] group (D5F53_13275 [msmF], D5F53_15750 [msmF], D5F53_17450 [msmF], D5F53_19310 [msmF], D5F53_22345 [msmF], D5F53_24070 [msmF], D5F53_25640 [msmF], D5F53_27270 [msmF], D5F53_27810 [msmF]) + D5F53_04580 [msmE] group (D5F53_04580 [msmE], D5F53_15755 [msmE], D5F53_17455 [msmE], D5F53_19315 [msmE], D5F53_22350 [msmE], D5F53_24055 [msmE], D5F53_24995 [msmE], D5F53_25645 [msmE], D5F53_27275 [msmE], D5F53_27815 [msmE]) (relation type not given).
- Lactose/L-Arabinose is linked to the complex of D5F53_06040 [lacG] + D5F53_06035 [lacF] + D5F53_06030 [lacE] (relation type not given).
- Mannitol/D-Sorbitol is linked to ugpC (relation type not given).
- D-Methionine is linked to the complex of D5F53_02745 [metN]/D5F53_22840 [metN] + D5F53_02750 [metI]/D5F53_22835 [metI] + D5F53_02755 [metQ]/D5F53_22830 [metQ] (relation type not given).
- Urea is linked to the complex of urtE + urtD + urtC + urtB + urtA (relation type not given).
- Sucrose/Maltose/alpha,alpha-Trehalose is linked to ugpC (relation type not given).
- Aldotetraouronic acid is linked to the complex of D5F53_01920 [lplC] group (D5F53_01920 [lplC], D5F53_04545 [lplC], D5F53_05700 [lplC], D5F53_05810 [lplC], D5F53_05870 [lplC], D5F53_05900 [lplC], D5F53_06080 [lplC], D5F53_06155 [lplC], D5F53_06385 [lplC], D5F53_06600 [lplC], D5F53_06800 [lplC], D5F53_06840 [lplC], D5F53_07465 [lplC], D5F53_07750 [lplC], D5F53_07790 [lplC], D5F53_07845 [lplC], D5F53_08180 [lplC], D5F53_08670 [lplC], D5F53_09235 [lplC], D5F53_11765 [lplC], D5F53_11825 [lplC], D5F53_12390 [lplC], D5F53_12505 [lplC], D5F53_12535 [lplC], D5F53_13165 [lplC], D5F53_13530 [lplC], D5F53_13615 [lplC], D5F53_13730 [lplC], D5F53_14035 [lplC], D5F53_14095 [lplC], D5F53_14165 [lplC], D5F53_14200 [lplC], D5F53_14765 [lplC], D5F53_14925 [lplC], D5F53_15010 [lplC], D5F53_15450 [lplC], D5F53_15670 [lplC], D5F53_15860 [lplC], D5F53_16070 [lplC], D5F53_16160 [lplC], D5F53_16245 [lplC], D5F53_17350 [lplC], D5F53_19600 [lplC], D5F53_20290 [lplC], D5F53_21340 [lplC], D5F53_23025 [lplC], D5F53_23100 [lplC], D5F53_23230 [lplC], D5F53_23900 [lplC], D5F53_23935 [lplC], D5F53_24480 [lplC], D5F53_25105 [lplC], D5F53_25425 [lplC], D5F53_25790 [lplC], D5F53_26545 [lplC], D5F53_26810 [lplC], D5F53_26960 [lplC], D5F53_27900 [lplC], D5F53_28430 [lplC], D5F53_29100 [lplC], D5F53_30585 [lplC], D5F53_31320 [lplC], D5F53_31525 [lplC], D5F53_31990 [lplC]) + D5F53_01915 [lplB] group (D5F53_01915 [lplB], D5F53_04540 [lplB], D5F53_05695 [lplB], D5F53_05805 [lplB], D5F53_05865 [lplB], D5F53_05895 [lplB], D5F53_06085 [lplB], D5F53_06150 [lplB], D5F53_06380 [lplB], D5F53_06595 [lplB], D5F53_06795 [lplB], D5F53_06835 [lplB], D5F53_07460 [lplB], D5F53_07745 [lplB], D5F53_07795 [lplB], D5F53_07840 [lplB], D5F53_08185 [lplB], D5F53_08665 [lplB], D5F53_09230 [lplB], D5F53_11760 [lplB], D5F53_11820 [lplB], D5F53_12385 [lplB], D5F53_12500 [lplB], D5F53_12530 [lplB], D5F53_13160 [lplB], D5F53_13525 [lplB], D5F53_13620 [lplB], D5F53_13725 [lplB], D5F53_14030 [lplB], D5F53_14090 [lplB], D5F53_14160 [lplB], D5F53_14195 [lplB], D5F53_14240 [lplB], D5F53_14770 [lplB], D5F53_14930 [lplB], D5F53_15015 [lplB], D5F53_15455 [lplB], D5F53_15675 [lplB], D5F53_15865 [lplB], D5F53_16075 [lplB], D5F53_16165 [lplB], D5F53_16250 [lplB], D5F53_17355 [lplB], D5F53_19605 [lplB], D5F53_20295 [lplB], D5F53_21345 [lplB], D5F53_23030 [lplB], D5F53_23105 [lplB], D5F53_23235 [lplB], D5F53_23905 [lplB], D5F53_23940 [lplB], D5F53_24485 [lplB], D5F53_25110 [lplB], D5F53_25430 [lplB], D5F53_25795 [lplB], D5F53_26550 [lplB], D5F53_26815 [lplB], D5F53_26965 [lplB], D5F53_27905 [lplB], D5F53_28435 [lplB], D5F53_29105 [lplB], D5F53_30580 [lplB], D5F53_31315 [lplB], D5F53_31520 [lplB], D5F53_31985 [lplB]) + D5F53_01925 [lplA] group (D5F53_01925 [lplA], D5F53_04550 [lplA], D5F53_05690 [lplA], D5F53_05800 [lplA], D5F53_05875 [lplA], D5F53_06060 [lplA], D5F53_06075 [lplA], D5F53_06145 [lplA], D5F53_06360 [lplA], D5F53_06390 [lplA], D5F53_06590 [lplA], D5F53_06790 [lplA], D5F53_06845 [lplA], D5F53_07470 [lplA], D5F53_07755 [lplA], D5F53_07805 [lplA], D5F53_07835 [lplA], D5F53_08200 [lplA], D5F53_08675 [lplA], D5F53_09225 [lplA], D5F53_10725 [lplA], D5F53_11770 [lplA], D5F53_11815 [lplA], D5F53_12395 [lplA], D5F53_12495 [lplA], D5F53_12525 [lplA], D5F53_13170 [lplA], D5F53_13535 [lplA], D5F53_13625 [lplA], D5F53_13720 [lplA], D5F53_13930 [lplA], D5F53_14040 [lplA], D5F53_14085 [lplA], D5F53_14170 [lplA], D5F53_14205 [lplA], D5F53_14250 [lplA], D5F53_14760 [lplA], D5F53_14920 [lplA], D5F53_15005 [lplA], D5F53_15445 [lplA], D5F53_15680 [lplA], D5F53_15855 [lplA], D5F53_16080 [lplA], D5F53_16155 [lplA], D5F53_16240 [lplA], D5F53_17360 [lplA], D5F53_19595 [lplA], D5F53_20300 [lplA], D5F53_21335 [lplA], D5F53_21360 [lplA], D5F53_23020 [lplA], D5F53_23095 [lplA], D5F53_23225 [lplA], D5F53_23895 [lplA], D5F53_23945 [lplA], D5F53_24475 [lplA], D5F53_25115 [lplA], D5F53_25435 [lplA], D5F53_25800 [lplA], D5F53_26540 [lplA], D5F53_26805 [lplA], D5F53_26970 [lplA], D5F53_27895 [lplA], D5F53_28425 [lplA], D5F53_29095 [lplA], D5F53_30590 [lplA], D5F53_31310 [lplA], D5F53_31530 [lplA], D5F53_31995 [lplA]) (relation type not given).
- Oligopeptide is linked to the complex of D5F53_20625 [oppF] + D5F53_20630 [oppD] + D5F53_20635 [oppC] + D5F53_20640 [oppB] + D5F53_20645 [oppA] (relation type not given).
- N-Acetyl-D-glucosamine is linked to the complex of D5F53_30395 [ngcG] + D5F53_30390 [ngcF] + D5F53_30385 [ngcE] (relation type not given).
- Glutathione is linked to the complex of D5F53_10630 [gsiD] + D5F53_10625 [gsiC] + D5F53_10620 [gsiB] (relation type not given).
- Nickel(2+) is linked to the complex of D5F53_15575 [nikE] + D5F53_15580 [nikD] + D5F53_15585 [nikC] + D5F53_15590 [nikB] + nikA (relation type not given).
- Cellobiose is linked to the complex of ugpC + D5F53_09860 [cebG]/D5F53_11110 [cebG]/D5F53_25005 [cebG] + D5F53_09855 [cebF]/D5F53_11115 [cebF]/D5F53_25010 [cebF] + D5F53_09865 [cebE]/D5F53_11120 [cebE]/D5F53_25015 [cebE] (relation type not given).
- alpha-1,5-L-Arabinobiose/alpha-1,5-L-Arabinotriose/alpha-1,5-L-Arabinotetraose is linked to the complex of ugpC + D5F53_21400 [araQ] + D5F53_21405 [araP] + D5F53_21410 [araN] (relation type not given).
- Chitobiose is linked to ugpC (relation type not given).
- Fe(III)hydroxamate is linked to the complex of D5F53_28490 [fhuD] + fhuB (relation type not given).
- D-Glucose/D-Mannose is linked to ugpC (relation type not given).
- Adenosine/Inosine/Uridine is linked to the complex of D5F53_23695 [bmpA]/D5F53_27880 [bmpA] + D5F53_23680 [nupC]/D5F53_27865 [nupC] + D5F53_23690 [nupA]/D5F53_27875 [nupA] + D5F53_23685 [nupB]/D5F53_27870 [nupB] (relation type not given).
- Zinc cation is linked to the complex of D5F53_13065 [znuC]/D5F53_19260 [znuC] + D5F53_13070 [znuB]/D5F53_19255 [znuB] + D5F53_13075 [znuA]/D5F53_19265 [znuA] (relation type not given).
- Zinc cation/Manganese/Fe2+ is linked to the complex of D5F53_15155 [troB] + D5F53_15145 [troD] + D5F53_15150 [troC] + D5F53_15160 [troA] (relation type not given).
- Methyl beta-D-galactoside is linked to the complex of D5F53_11720 [mglA] + mglC + D5F53_11715 [mglB] (relation type not given).
- AI-2/D-Ribose/D-Xylose is linked to the complex of D5F53_10815 [rbsA]/D5F53_19635 [rbsA] + rbsC/D5F53_10820 [rbsC] + rbsB group (rbsB, D5F53_10810 [rbsB], D5F53_10825 [rbsB], D5F53_11710 [rbsB], D5F53_22695 [rbsB]) (relation type not given).
- Biotin is linked to the complex of D5F53_03015 [ecfT] group (D5F53_03015 [ecfT], D5F53_25465 [ecfT], D5F53_27550 [ecfT], D5F53_27770 [ecfT], D5F53_30545 [ecfT]) + D5F53_27560 [ecfA1]/D5F53_30540 [ecfA1] + D5F53_27555 [ecfA2]/D5F53_30535 [ecfA2] (relation type not given).
- sn-Glycerol 3-phosphate is linked to the complex of D5F53_25685 [ugpC] + D5F53_19660 [ugpE]/D5F53_25675 [ugpE]/D5F53_27075 [ugpE] + D5F53_19655 [ugpA]/D5F53_25680 [ugpA]/D5F53_27080 [ugpA] + D5F53_19665 [ugpB]/D5F53_25670 [ugpB]/D5F53_27085 [ugpB] (relation type not given).

Genes
- D5F53_03990: sulfate ABC transporter substrate-binding protein [K23163]
- D5F53_26325: sulfate ABC transporter substrate-binding protein [K23163]
- cysT (D5F53_03975): sulfate ABC transporter permease subunit CysT [K02046]
- cysT (D5F53_26320): sulfate ABC transporter permease subunit CysT [K02046]
- D5F53_03980: sulfate ABC transporter permease subunit [K02047]
- cysW (D5F53_26315): sulfate ABC transporter permease subunit CysW [K02047]
- D5F53_03985: ABC transporter ATP-binding protein [K02045; EC 7.3.2.3]
- D5F53_11050: aliphatic sulfonate ABC transporter substrate-binding protein [K15553]
- D5F53_25530: nitrate ABC transporter substrate-binding protein [K15553]
- D5F53_11055: ABC transporter permease [K15554]
- D5F53_11060: ABC transporter permease [K15554]
- D5F53_25545: ABC transporter permease [K15554]
- D5F53_25550: ABC transporter permease [K15554]
- D5F53_11045: ABC transporter ATP-binding protein [K15555; EC 7.6.2.14]
- modA (D5F53_04440): molybdate ABC transporter substrate-binding protein [K02020]
- modB (D5F53_04445): molybdate ABC transporter permease subunit [K02018]
- D5F53_05775: extracellular solute-binding protein [K02012]
- D5F53_24180: extracellular solute-binding protein [K02012]
- D5F53_25035: extracellular solute-binding protein [K02012]
- D5F53_28365: extracellular solute-binding protein [K02012]
- D5F53_05785: iron ABC transporter permease [K02011]
- D5F53_24190: iron ABC transporter permease [K02011]
- D5F53_25030: iron ABC transporter permease [K02011]
- D5F53_28370: ABC transporter permease subunit [K02011]
- D5F53_05780: ABC transporter ATP-binding protein [K02010; EC 7.2.2.7]
- D5F53_24185: ABC transporter ATP-binding protein [K02010; EC 7.2.2.7]
- D5F53_25040: ABC transporter ATP-binding protein [K02010; EC 7.2.2.7]
- D5F53_28375: ABC transporter ATP-binding protein [K02010; EC 7.2.2.7]
- D5F53_28610: spermidine/putrescine ABC transporter substrate-binding protein [K11069]
- D5F53_28615: ABC transporter permease [K11070]
- D5F53_28620: ABC transporter permease [K11071]
- D5F53_28625: ABC transporter ATP-binding protein [K11072; EC 7.6.2.11]
- D5F53_03620: glycine/betaine ABC transporter [K02002]
- D5F53_03625: proline/glycine betaine ABC transporter permease [K02001]
- D5F53_03630: glycine betaine/L-proline ABC transporter ATP-binding protein [K02000; EC 7.6.2.9]
- D5F53_07545: osmoprotectant ABC transporter substrate-binding protein [K05845]
- D5F53_07540: ABC transporter permease [K05846]
- D5F53_07550: ABC transporter permease [K05846]
- D5F53_07555: ATP-binding cassette domain-containing protein [K05847; EC 7.6.2.9]
- ugpC (D5F53_01800): sn-glycerol-3-phosphate ABC transporter ATP-binding protein UgpC [K10112; EC 7.5.2.-]
- ugpC (D5F53_28865): sn-glycerol-3-phosphate ABC transporter ATP-binding protein UgpC [K10112; EC 7.5.2.-]
- D5F53_24835: maltose ABC transporter substrate-binding protein [K15770]
- D5F53_24830: sugar ABC transporter permease [K15771]
- D5F53_24825: sugar ABC transporter permease [K15772]
- D5F53_04580: extracellular solute-binding protein [K10117]
- D5F53_15755: extracellular solute-binding protein [K10117]
- D5F53_17455: extracellular solute-binding protein [K10117]
- D5F53_19315: extracellular solute-binding protein [K10117]
- D5F53_22350: extracellular solute-binding protein [K10117]
- D5F53_24055: extracellular solute-binding protein [K10117]
- D5F53_24995: extracellular solute-binding protein [K10117]
- D5F53_25645: extracellular solute-binding protein [K10117]
- D5F53_27275: extracellular solute-binding protein [K10117]
- D5F53_27815: extracellular solute-binding protein [K10117]
- D5F53_13275: sugar ABC transporter permease [K10118]
- D5F53_15750: sugar ABC transporter permease [K10118]
- D5F53_17450: sugar ABC transporter permease [K10118]
- D5F53_19310: sugar ABC transporter permease [K10118]
- D5F53_22345: sugar ABC transporter permease [K10118]
- D5F53_24070: sugar ABC transporter permease [K10118]
- D5F53_25640: sugar ABC transporter permease [K10118]
- D5F53_27270: sugar ABC transporter permease [K10118]
- D5F53_27810: ABC transporter permease subunit [K10118]
- D5F53_04590: carbohydrate ABC transporter permease [K10119]
- D5F53_15745: carbohydrate ABC transporter permease [K10119]
- D5F53_17445: carbohydrate ABC transporter permease [K10119]
- D5F53_19305: carbohydrate ABC transporter permease [K10119]
- D5F53_22340: carbohydrate ABC transporter permease [K10119]
- D5F53_24065: carbohydrate ABC transporter permease [K10119]
- D5F53_25635: carbohydrate ABC transporter permease [K10119]
- D5F53_27265: carbohydrate ABC transporter permease [K10119]
- D5F53_06030: extracellular solute-binding protein [K10188]
- D5F53_06035: sugar ABC transporter permease [K10189]
- D5F53_06040: carbohydrate ABC transporter permease [K10190]
- D5F53_01925: extracellular solute-binding protein [K17318]
- D5F53_04550: extracellular solute-binding protein [K17318]
- D5F53_05690: extracellular solute-binding protein [K17318]
- D5F53_05800: extracellular solute-binding protein [K17318]
- D5F53_05875: extracellular solute-binding protein [K17318]
- D5F53_06060: extracellular solute-binding protein [K17318]
- D5F53_06075: DUF3502 domain-containing protein [K17318]
- D5F53_06145: extracellular solute-binding protein [K17318]
- D5F53_06360: extracellular solute-binding protein [K17318]
- D5F53_06390: extracellular solute-binding protein [K17318]
- D5F53_06590: extracellular solute-binding protein [K17318]
- D5F53_06790: extracellular solute-binding protein [K17318]
- D5F53_06845: extracellular solute-binding protein [K17318]
- D5F53_07470: ABC transporter substrate-binding protein [K17318]
- D5F53_07755: extracellular solute-binding protein [K17318]
- D5F53_07805: extracellular solute-binding protein [K17318]
- D5F53_07835: extracellular solute-binding protein [K17318]
- D5F53_08200: extracellular solute-binding protein [K17318]
- D5F53_08675: extracellular solute-binding protein [K17318]
- D5F53_09225: extracellular solute-binding protein [K17318]
- D5F53_10725: extracellular solute-binding protein [K17318]
- D5F53_11770: extracellular solute-binding protein [K17318]
- D5F53_11815: extracellular solute-binding protein [K17318]
- D5F53_12395: DUF3502 domain-containing protein [K17318]
- D5F53_12495: extracellular solute-binding protein [K17318]
- D5F53_12525: extracellular solute-binding protein [K17318]
- D5F53_13170: extracellular solute-binding protein [K17318]
- D5F53_13535: extracellular solute-binding protein [K17318]
- D5F53_13625: extracellular solute-binding protein [K17318]
- D5F53_13720: extracellular solute-binding protein [K17318]
- D5F53_13930: extracellular solute-binding protein [K17318]
- D5F53_14040: extracellular solute-binding protein [K17318]
- D5F53_14085: extracellular solute-binding protein [K17318]
- D5F53_14170: extracellular solute-binding protein [K17318]
- D5F53_14205: extracellular solute-binding protein [K17318]
- D5F53_14250: extracellular solute-binding protein [K17318]
- D5F53_14760: extracellular solute-binding protein [K17318]
- D5F53_14920: ABC transporter substrate-binding protein [K17318]
- D5F53_15005: extracellular solute-binding protein [K17318]
- D5F53_15445: extracellular solute-binding protein [K17318]
- D5F53_15680: extracellular solute-binding protein [K17318]
- D5F53_15855: extracellular solute-binding protein [K17318]
- D5F53_16080: extracellular solute-binding protein [K17318]
- D5F53_16155: extracellular solute-binding protein [K17318]
- D5F53_16240: extracellular solute-binding protein [K17318]
- D5F53_17360: extracellular solute-binding protein [K17318]
- D5F53_19595: extracellular solute-binding protein [K17318]
- D5F53_20300: extracellular solute-binding protein [K17318]
- D5F53_21335: extracellular solute-binding protein [K17318]
- D5F53_21360: extracellular solute-binding protein [K17318]
- D5F53_23020: extracellular solute-binding protein [K17318]
- D5F53_23095: extracellular solute-binding protein [K17318]
- D5F53_23225: extracellular solute-binding protein [K17318]
- D5F53_23895: extracellular solute-binding protein [K17318]
- D5F53_23945: extracellular solute-binding protein [K17318]
- D5F53_24475: extracellular solute-binding protein [K17318]
- D5F53_25115: extracellular solute-binding protein [K17318]
- D5F53_25435: extracellular solute-binding protein [K17318]
- D5F53_25800: extracellular solute-binding protein [K17318]
- D5F53_26540: extracellular solute-binding protein [K17318]
- D5F53_26805: extracellular solute-binding protein [K17318]
- D5F53_26970: extracellular solute-binding protein [K17318]
- D5F53_27895: extracellular solute-binding protein [K17318]
- D5F53_28425: sugar ABC transporter substrate-binding protein [K17318]
- D5F53_29095: extracellular solute-binding protein [K17318]
- D5F53_30590: DUF3502 domain-containing protein [K17318]
- D5F53_31310: extracellular solute-binding protein [K17318]
- D5F53_31530: extracellular solute-binding protein [K17318]
- D5F53_31995: extracellular solute-binding protein [K17318]
- D5F53_01915: sugar ABC transporter permease [K17319]
- D5F53_04540: sugar ABC transporter permease [K17319]
- D5F53_05695: sugar ABC transporter permease [K17319]
- D5F53_05805: sugar ABC transporter permease [K17319]
- D5F53_05865: sugar ABC transporter permease [K17319]
- D5F53_05895: sugar ABC transporter permease [K17319]
- D5F53_06085: sugar ABC transporter permease [K17319]
- D5F53_06150: sugar ABC transporter permease [K17319]
- D5F53_06380: sugar ABC transporter permease [K17319]
- D5F53_06595: sugar ABC transporter permease [K17319]
- D5F53_06795: sugar ABC transporter permease [K17319]
- D5F53_06835: sugar ABC transporter permease [K17319]
- D5F53_07460: sugar ABC transporter permease [K17319]
- D5F53_07745: sugar ABC transporter permease [K17319]
- D5F53_07795: sugar ABC transporter permease [K17319]
- D5F53_07840: sugar ABC transporter permease [K17319]
- D5F53_08185: sugar ABC transporter permease [K17319]
- D5F53_08665: sugar ABC transporter permease [K17319]
- D5F53_09230: sugar ABC transporter permease [K17319]
- D5F53_11760: sugar ABC transporter permease [K17319]
- D5F53_11820: sugar ABC transporter permease [K17319]
- D5F53_12385: sugar ABC transporter permease [K17319]
- D5F53_12500: sugar ABC transporter permease [K17319]
- D5F53_12530: sugar ABC transporter permease [K17319]
- D5F53_13160: sugar ABC transporter permease [K17319]
- D5F53_13525: sugar ABC transporter permease [K17319]
- D5F53_13620: sugar ABC transporter permease [K17319]
- D5F53_13725: sugar ABC transporter permease [K17319]
- D5F53_14030: sugar ABC transporter permease [K17319]
- D5F53_14090: sugar ABC transporter permease [K17319]
- D5F53_14160: sugar ABC transporter permease [K17319]
- D5F53_14195: sugar ABC transporter permease [K17319]
- D5F53_14240: sugar ABC transporter permease [K17319]
- D5F53_14770: sugar ABC transporter permease [K17319]
- D5F53_14930: sugar ABC transporter permease [K17319]
- D5F53_15015: sugar ABC transporter permease [K17319]
- D5F53_15455: sugar ABC transporter permease [K17319]
- D5F53_15675: sugar ABC transporter permease [K17319]
- D5F53_15865: sugar ABC transporter permease [K17319]
- D5F53_16075: sugar ABC transporter permease [K17319]
- D5F53_16165: sugar ABC transporter permease [K17319]
- D5F53_16250: sugar ABC transporter permease [K17319]
- D5F53_17355: sugar ABC transporter permease [K17319]
- D5F53_19605: sugar ABC transporter permease [K17319]
- D5F53_20295: sugar ABC transporter permease [K17319]
- D5F53_21345: sugar ABC transporter permease [K17319]
- D5F53_23030: sugar ABC transporter permease [K17319]
- D5F53_23105: sugar ABC transporter permease [K17319]
- D5F53_23235: sugar ABC transporter permease [K17319]
- D5F53_23905: sugar ABC transporter permease [K17319]
- D5F53_23940: sugar ABC transporter permease [K17319]
- D5F53_24485: sugar ABC transporter permease [K17319]
- D5F53_25110: sugar ABC transporter permease [K17319]
- D5F53_25430: sugar ABC transporter permease [K17319]
- D5F53_25795: sugar ABC transporter permease [K17319]
- D5F53_26550: sugar ABC transporter permease [K17319]
- D5F53_26815: sugar ABC transporter permease [K17319]
- D5F53_26965: sugar ABC transporter permease [K17319]
- D5F53_27905: sugar ABC transporter permease [K17319]
- D5F53_28435: sugar ABC transporter permease [K17319]
- D5F53_29105: sugar ABC transporter permease [K17319]
- D5F53_30580: sugar ABC transporter permease [K17319]
- D5F53_31315: sugar ABC transporter permease [K17319]
- D5F53_31520: sugar ABC transporter permease [K17319]
- D5F53_31985: sugar ABC transporter permease [K17319]
- D5F53_01920: carbohydrate ABC transporter permease [K17320]
- D5F53_04545: carbohydrate ABC transporter permease [K17320]
- D5F53_05700: carbohydrate ABC transporter permease [K17320]
- D5F53_05810: carbohydrate ABC transporter permease [K17320]
- D5F53_05870: carbohydrate ABC transporter permease [K17320]
- D5F53_05900: carbohydrate ABC transporter permease [K17320]
- D5F53_06080: carbohydrate ABC transporter permease [K17320]
- D5F53_06155: carbohydrate ABC transporter permease [K17320]
- D5F53_06385: carbohydrate ABC transporter permease [K17320]
- D5F53_06600: carbohydrate ABC transporter permease [K17320]
- D5F53_06800: carbohydrate ABC transporter permease [K17320]
- D5F53_06840: carbohydrate ABC transporter permease [K17320]
- D5F53_07465: carbohydrate ABC transporter permease [K17320]
- D5F53_07750: carbohydrate ABC transporter permease [K17320]
- D5F53_07790: carbohydrate ABC transporter permease [K17320]
- D5F53_07845: carbohydrate ABC transporter permease [K17320]
- D5F53_08180: carbohydrate ABC transporter permease [K17320]
- D5F53_08670: carbohydrate ABC transporter permease [K17320]
- D5F53_09235: carbohydrate ABC transporter permease [K17320]
- D5F53_11765: carbohydrate ABC transporter permease [K17320]
- D5F53_11825: carbohydrate ABC transporter permease [K17320]
- D5F53_12390: carbohydrate ABC transporter permease [K17320]
- D5F53_12505: carbohydrate ABC transporter permease [K17320]
- D5F53_12535: carbohydrate ABC transporter permease [K17320]
- D5F53_13165: carbohydrate ABC transporter permease [K17320]
- D5F53_13530: carbohydrate ABC transporter permease [K17320]
- D5F53_13615: carbohydrate ABC transporter permease [K17320]
- D5F53_13730: carbohydrate ABC transporter permease [K17320]
- D5F53_14035: carbohydrate ABC transporter permease [K17320]
- D5F53_14095: carbohydrate ABC transporter permease [K17320]
- D5F53_14165: carbohydrate ABC transporter permease [K17320]
- D5F53_14200: carbohydrate ABC transporter permease [K17320]
- D5F53_14765: carbohydrate ABC transporter permease [K17320]
- D5F53_14925: carbohydrate ABC transporter permease [K17320]
- D5F53_15010: carbohydrate ABC transporter permease [K17320]
- D5F53_15450: carbohydrate ABC transporter permease [K17320]
- D5F53_15670: carbohydrate ABC transporter permease [K17320]
- D5F53_15860: carbohydrate ABC transporter permease [K17320]
- D5F53_16070: carbohydrate ABC transporter permease [K17320]
- D5F53_16160: carbohydrate ABC transporter permease [K17320]
- D5F53_16245: carbohydrate ABC transporter permease [K17320]
- D5F53_17350: carbohydrate ABC transporter permease [K17320]
- D5F53_19600: carbohydrate ABC transporter permease [K17320]
- D5F53_20290: carbohydrate ABC transporter permease [K17320]
- D5F53_21340: carbohydrate ABC transporter permease [K17320]
- D5F53_23025: carbohydrate ABC transporter permease [K17320]
- D5F53_23100: carbohydrate ABC transporter permease [K17320]
- D5F53_23230: carbohydrate ABC transporter permease [K17320]
- D5F53_23900: carbohydrate ABC transporter permease [K17320]
- D5F53_23935: carbohydrate ABC transporter permease [K17320]
- D5F53_24480: carbohydrate ABC transporter permease [K17320]
- D5F53_25105: carbohydrate ABC transporter permease [K17320]
- D5F53_25425: carbohydrate ABC transporter permease [K17320]
- D5F53_25790: carbohydrate ABC transporter permease [K17320]
- D5F53_26545: carbohydrate ABC transporter permease [K17320]
- D5F53_26810: carbohydrate ABC transporter permease [K17320]
- D5F53_26960: carbohydrate ABC transporter permease [K17320]
- D5F53_27900: carbohydrate ABC transporter permease [K17320]
- D5F53_28430: carbohydrate ABC transporter permease [K17320]
- D5F53_29100: carbohydrate ABC transporter permease [K17320]
- D5F53_30585: carbohydrate ABC transporter permease [K17320]
- D5F53_31320: carbohydrate ABC transporter permease [K17320]
- D5F53_31525: carbohydrate ABC transporter permease [K17320]
- D5F53_31990: carbohydrate ABC transporter permease [K17320]
- D5F53_30385: extracellular solute-binding protein [K10200]
- D5F53_30390: sugar ABC transporter permease [K10201]
- D5F53_30395: carbohydrate ABC transporter permease [K10202]
- D5F53_09865: extracellular solute-binding protein [K10240]
- D5F53_11120: extracellular solute-binding protein [K10240]
- D5F53_25015: extracellular solute-binding protein [K10240]
- D5F53_09855: sugar ABC transporter permease [K10241]
- D5F53_11115: sugar ABC transporter permease [K10241]
- D5F53_25010: sugar ABC transporter permease [K10241]
- D5F53_09860: carbohydrate ABC transporter permease [K10242]
- D5F53_11110: carbohydrate ABC transporter permease [K10242]
- D5F53_25005: carbohydrate ABC transporter permease [K10242]
- D5F53_21410: carbohydrate ABC transporter substrate-binding protein [K17234]
- D5F53_21405: sugar ABC transporter permease [K17235]
- D5F53_21400: carbohydrate ABC transporter permease [K17236]
- D5F53_22675: sugar ABC transporter substrate-binding protein [K10546]
- D5F53_22665: sugar ABC transporter permease [K10547]
- D5F53_22670: ATP-binding cassette domain-containing protein [K10548; EC 7.5.2.-]
- D5F53_23695: BMP family ABC transporter substrate-binding protein [K07335]
- D5F53_27880: BMP family ABC transporter substrate-binding protein [K07335]
- D5F53_23685: ABC transporter permease [K23535]
- D5F53_27870: ABC transporter permease [K23535]
- D5F53_23680: ABC transporter permease [K23536]
- D5F53_27865: ABC transporter permease [K23536]
- D5F53_23690: ABC transporter ATP-binding protein [K23537]
- D5F53_27875: ABC transporter ATP-binding protein [K23537]
- D5F53_10810: LacI family transcriptional regulator [K10439]
- D5F53_10825: BMP family ABC transporter substrate-binding protein [K10439]
- D5F53_11710: sugar ABC transporter substrate-binding protein [K10439]
- rbsB (D5F53_19625): ribose ABC transporter substrate-binding protein RbsB [K10439]
- D5F53_22695: sugar ABC transporter substrate-binding protein [K10439]
- D5F53_10820: ABC transporter permease [K10440]
- rbsC (D5F53_19630): ribose ABC transporter permease [K10440]
- D5F53_10815: sugar ABC transporter ATP-binding protein [K10441; EC 7.5.2.7]
- D5F53_19635: sugar ABC transporter ATP-binding protein [K10441; EC 7.5.2.7]
- D5F53_19640: D-ribose pyranase [K06726; EC 5.4.99.62]
- D5F53_11715: galactose ABC transporter substrate-binding protein [K10540]
- mglC (D5F53_11725): galactose/methyl galactoside ABC transporter permease MglC [K10541]
- D5F53_11720: sugar ABC transporter ATP-binding protein [K10542; EC 7.5.2.11]
- D5F53_19665: ABC transporter substrate-binding protein [K05813]
- D5F53_25670: ABC transporter substrate-binding protein [K05813]
- D5F53_27085: ABC transporter substrate-binding protein [K05813]
- D5F53_19655: sugar ABC transporter permease [K05814]
- D5F53_25680: sugar ABC transporter permease [K05814]
- D5F53_27080: sugar ABC transporter permease [K05814]
- D5F53_19660: carbohydrate ABC transporter permease [K05815]
- D5F53_25675: carbohydrate ABC transporter permease [K05815]
- D5F53_27075: carbohydrate ABC transporter permease [K05815]
- D5F53_25685: ABC transporter ATP-binding protein [K05816; EC 7.6.2.10]
- D5F53_05325: PstS family phosphate ABC transporter substrate-binding protein [K02040]
- D5F53_32750: PstS family phosphate ABC transporter substrate-binding protein [K02040]
- pstC (D5F53_05330): phosphate ABC transporter permease subunit PstC [K02037]
- pstC (D5F53_32755): phosphate ABC transporter permease subunit PstC [K02037]
- pstA (D5F53_05335): phosphate ABC transporter permease PstA [K02038]
- pstA (D5F53_32760): phosphate ABC transporter permease PstA [K02038]
- pstB (D5F53_05340): phosphate ABC transporter ATP-binding protein [K02036; EC 7.3.2.1]
- pstB (D5F53_32765): phosphate ABC transporter ATP-binding protein [K02036; EC 7.3.2.1]
- D5F53_15215: phosphate/phosphite/phosphonate ABC transporter substrate-binding protein [K02044]
- phnE (D5F53_15225): phosphonate ABC transporter, permease protein PhnE [K02042]
- phnE (D5F53_15230): phosphonate ABC transporter, permease protein PhnE [K02042]
- phnC (D5F53_15220): phosphonate ABC transporter ATP-binding protein [K02041; EC 7.3.2.2]
- D5F53_17580: ATP-binding cassette domain-containing protein [K02041; EC 7.3.2.2]
- D5F53_28635: ABC transporter permease subunit [K10036]
- D5F53_28640: amino acid ABC transporter ATP-binding protein [K10038; EC 7.4.2.1]
- D5F53_26850: amino acid ABC transporter substrate-binding protein [K10039]
- D5F53_26855: amino acid ABC transporter permease [K10040]
- D5F53_26860: amino acid ABC transporter permease [K10040]
- D5F53_26845: amino acid ABC transporter ATP-binding protein [K10041; EC 7.4.2.1]
- D5F53_21495: ABC transporter substrate-binding protein [K02424]
- D5F53_17535: ABC transporter permease subunit [K17077]
- D5F53_17530: amino acid ABC transporter ATP-binding protein [K23060; EC 7.4.2.1]
- D5F53_02755: MetQ/NlpA family ABC transporter substrate-binding protein [K02073]
- D5F53_22830: ABC transporter substrate-binding protein [K02073]
- D5F53_02750: ABC transporter permease [K02072]
- D5F53_22835: ABC transporter permease [K02072]
- D5F53_02745: methionine ABC transporter ATP-binding protein [K02071]
- D5F53_22840: ATP-binding cassette domain-containing protein [K02071]
- urtA (D5F53_21470): urea ABC transporter substrate-binding protein [K11959]
- urtB (D5F53_21465): urea ABC transporter permease subunit UrtB [K11960]
- urtC (D5F53_21460): urea ABC transporter permease subunit UrtC [K11961]
- urtD (D5F53_21455): urea ABC transporter ATP-binding protein UrtD [K11962]
- urtE (D5F53_21450): urea ABC transporter ATP-binding subunit UrtE [K11963]
- D5F53_20645: peptide ABC transporter substrate-binding protein [K15580]
- D5F53_20640: ABC transporter permease [K15581]
- D5F53_20635: ABC transporter permease [K15582]
- D5F53_20630: ABC transporter ATP-binding protein [K15583]
- D5F53_20625: ABC transporter ATP-binding protein [K10823]
- nikA (D5F53_15595): nickel ABC transporter, nickel/metallophore periplasmic binding protein [K15584]
- D5F53_15590: ABC transporter permease [K15585]
- D5F53_15585: ABC transporter permease subunit [K15586]
- D5F53_15580: ABC transporter ATP-binding protein [K15587; EC 7.2.2.11]
- D5F53_15575: ABC transporter ATP-binding protein [K10824; EC 7.2.2.11]
- D5F53_10620: glutathione ABC transporter substrate-binding protein [K13889]
- D5F53_10625: ABC transporter permease subunit [K13890]
- D5F53_10630: ABC transporter permease subunit [K13891]
- D5F53_28490: iron-siderophore ABC transporter substrate-binding protein [K23227]
- fhuB (D5F53_28485): Fe(3+)-hydroxamate ABC transporter permease FhuB [K23228]
- D5F53_13075: ABC transporter substrate-binding protein [K09815]
- D5F53_19265: ABC transporter substrate-binding protein [K09815]
- D5F53_13070: metal ABC transporter permease [K09816]
- D5F53_19255: metal ABC transporter permease [K09816]
- D5F53_13065: metal ABC transporter ATP-binding protein [K09817; EC 7.2.2.20]
- D5F53_19260: metal ABC transporter ATP-binding protein [K09817; EC 7.2.2.20]
- D5F53_15160: manganese transporter [K11707]
- D5F53_15150: metal ABC transporter permease [K11708]
- D5F53_15145: metal ABC transporter permease [K11709]
- D5F53_15155: metal ABC transporter ATP-binding protein [K11710; EC 7.2.2.5]
- D5F53_03015: energy-coupling factor transporter transmembrane protein EcfT [K16785]
- D5F53_25465: energy-coupling factor transporter transmembrane protein EcfT [K16785]
- D5F53_27550: energy-coupling factor transporter transmembrane protein EcfT [K16785]
- D5F53_27770: energy-coupling factor transporter transmembrane protein EcfT [K16785]
- D5F53_30545: energy-coupling factor transporter transmembrane protein EcfT [K16785]
- D5F53_27560: energy-coupling factor transporter ATPase [K16786; EC 7.-.-.-]
- D5F53_30540: ABC transporter ATP-binding protein [K16786; EC 7.-.-.-]
- D5F53_27555: ATP-binding cassette domain-containing protein [K16787; EC 7.-.-.-]
- D5F53_30535: ABC transporter ATP-binding protein [K16787; EC 7.-.-.-]
- D5F53_30170: ABC transporter permease [K09813]
- D5F53_30165: ABC transporter ATP-binding protein [K09814; EC 7.6.2.-]
- D5F53_15525: FtsX-like permease family protein [K11632]
- D5F53_16460: ABC transporter permease [K11632]
- D5F53_30935: ABC transporter permease [K11632]
- D5F53_15530: ABC transporter ATP-binding protein [K11631]
- D5F53_16465: ABC transporter ATP-binding protein [K11631]
- D5F53_30940: ABC transporter ATP-binding protein [K11631]
- D5F53_26445: permease [K20460]
- D5F53_26440: hypothetical protein [K20461]
- D5F53_26450: ABC transporter ATP-binding protein [K20459]
- D5F53_15365: hypothetical protein [K16905]
- D5F53_15370: ABC transporter permease [K16906]
- D5F53_15375: ABC transporter ATP-binding protein [K16907; EC 7.6.2.-]
- D5F53_00665: ABC transporter permease [K09811]
- ftsE (D5F53_00660): cell division ATP-binding protein FtsE [K09812]
- D5F53_06435: ABC transporter ATP-binding protein [K18889]
- D5F53_09915: ATP-binding cassette domain-containing protein [K18889]
- D5F53_18240: ABC transporter ATP-binding protein [K18889]
- D5F53_06440: ABC transporter ATP-binding protein [K18890]
- D5F53_09910: ABC transporter ATP-binding protein [K18890]
- D5F53_18235: ABC transporter ATP-binding protein [K18890]
- D5F53_06720: ABC transporter ATP-binding protein [K18104; EC 7.6.2.2]
- D5F53_28655: ABC transporter ATP-binding protein [K18104; EC 7.6.2.2]
- D5F53_17120: ABC transporter ATP-binding protein [K18887]
- D5F53_22890: ABC transporter ATP-binding protein [K18887]
- D5F53_31785: ABC transporter ATP-binding protein [K18887]
- D5F53_17125: ABC transporter ATP-binding protein [K18888]
- D5F53_22885: ABC transporter ATP-binding protein [K18888]
- D5F53_31790: ABC transporter ATP-binding protein [K18888]
- cydC (D5F53_12700): thiol reductant ABC exporter subunit CydC [K16012]
- cydC (D5F53_31695): thiol reductant ABC exporter subunit CydC [K16012]
- cydD (D5F53_12695): thiol reductant ABC exporter subunit CydD [K16013]
- cydD (D5F53_31690): thiol reductant ABC exporter subunit CydD [K16013]
- msr (D5F53_12585): Msr family ABC-F type ribosomal protection protein [K18231]
- lsa (D5F53_16020): Lsa family ABC-F type ribosomal protection protein [K19350]
